Organism: Nocardia veterana. Proteins placed by automatic annotation (unreviewed entries).

Sub-pathway: L-homocysteine from O-succinyl-L-homoserine
Step 1 of 1. Genes: metZ (HGA07_15505, A0A7X6LYM7)
  O-succinyl-L-homoserine + hydrogen sulfide = L-homocysteine + succinate [RHEA:27826]

Sub-pathway: L-homoserine from L-aspartate
Step 1 of 3: aspartate kinase (EC 2.7.2.4). Genes: HGA07_02300 (A0A7X6RFY6)
  L-aspartate + ATP = 4-phospho-L-aspartate + ADP [RHEA:23776]
Step 2 of 3: aspartate-semialdehyde dehydrogenase (EC 1.2.1.11). Genes: asd (HGA07_02295, A0A7X6RG26)
  L-aspartate 4-semialdehyde + phosphate + NADP(+) = 4-phospho-L-aspartate + NADPH + H(+) [RHEA:24284]
Step 3 of 3: homoserine dehydrogenase (EC 1.1.1.3). Genes: HGA07_26445 (A0A7X6RKB7)
  L-homoserine + NAD(+) = L-aspartate 4-semialdehyde + NADH + H(+) [RHEA:15757]
  L-homoserine + NADP(+) = L-aspartate 4-semialdehyde + NADPH + H(+) [RHEA:15761]

Sub-pathway: L-methionine from L-homocysteine (MetE route)
Step 1 of 1: 5-methyltetrahydropteroyltriglutamate--homocysteine S-methyltransferase (EC 2.1.1.14). Genes: metE (HGA07_03810, A0A7X6LVA4)
  5-methyltetrahydropteroyltri-L-glutamate + L-homocysteine = tetrahydropteroyltri-L-glutamate + L-methionine [RHEA:21196]

Sub-pathway: L-methionine from L-homocysteine (MetH route)
Step 1 of 1: methionine synthase (EC 2.1.1.13). Genes: metH (HGA07_13710, A0A7X6LXX2)
  (6S)-5-methyl-5,6,7,8-tetrahydrofolate + L-homocysteine = (6S)-5,6,7,8-tetrahydrofolate + L-methionine [RHEA:11172]

Sub-pathway: O-acetyl-L-homoserine from L-homoserine
Step 1 of 1: homoserine O-acetyltransferase (EC 2.3.1.31). Genes: metXA (HGA07_12835, A0A7X6RIC9)
  L-homoserine + acetyl-CoA = O-acetyl-L-homoserine + CoA [RHEA:13701]

Not placed at a step:
Other members. Genes: metE (HGA07_25945, A0A7X6M2M9)

Pathway: L-methionine biosynthesis via de novo pathway (amino-acid biosynthesis) in Nocardia veterana.
